Glycerol degradation via glycerol kinase pathway in Candidatus Pantoea soli

Class: Polyol metabolism. Proteins placed by automatic annotation (unreviewed entries).

Sub-pathway: sn-glycerol 3-phosphate from glycerol
Step 1 of 1: glycerol kinase (EC 2.7.1.30). Genes: glpK (D8B20_16825, A0A518XH70)
  glycerol + ATP = sn-glycerol 3-phosphate + ADP + H(+) [RHEA:21644]
